AGORA2 Rothia mucilaginosa M508: Pyrimidine synthesis
Organism: Rothia mucilaginosa M508
9 reactions and 13 genes.

reaction | equation | compartment | EC | gene rule | PMID
Carbamoyl-Phosphate Synthase (Glutamine-Hydrolysing) | 2 ATP + L-glutamine + H2O + Bicarbonate → 2 ADP + Carbamoyl phosphate + L-glutamate + 2 H+ + phosphate | cytosol | 6.3.5.5 | 563033.4.910_4.peg or 563033.4.911_1.peg | -
aspartate carbamoyltransferase | L-aspartate + Carbamoyl phosphate → N-Carbamoyl-L-aspartate + H+ + phosphate | cytosol | 2.1.3.2 | 563033.4.907_5.peg | -
Dihydroorotase | (S)-dihydroorotate + H2O ⇌ N-Carbamoyl-L-aspartate + H+ | cytosol | 3.5.2.3 | 563033.4.908_6.peg | -
CTP Synthase (Glutamine) | ATP + L-glutamine + H2O + UTP → ADP + CTP + L-glutamate + 2 H+ + phosphate | cytosol | 6.3.4.2 | 563033.4.1279_19.peg | -
dihydoorotic acid dehydrogenase (quinone8) | (S)-dihydroorotate + Ubiquinone-8 → Orotate + Ubiquinol-8 | cytosol | 1.3.5.2 | 563033.4.968_7.peg | -
Orotidine-5-phosphate pyrophosphate phosphoribosyltransferase | Orotate + 5-Phospho-alpha-D-ribose 1-diphosphate → Orotidine 5-phosphate + Diphosphate | cytosol | 2.4.2.10 | 563033.4.94_13.peg | -
Orotidine-5-Phosphate Decarboxylase | H+ + Orotidine 5-phosphate → CO2 + UMP | cytosol | 4.1.1.23 | 563033.4.912_14.peg | -
dihydroorotic acid (menaquinone-8) | (S)-dihydroorotate + Menaquinone 8 → Menaquinol 8 + Orotate | cytosol | 1.3.5.2 | 563033.4.968_7.peg | -
yUMP synthetase | alpha-D-Ribose 5-phosphate + uracil ⇌ H2O + Pseudouridine 5-phosphate | cytosol | 4.2.1.70 | (HMPREF0737_RS02445 and HMPREF0737_RS07685) or unknown genes and HMPREF0737_RS06180 and HMPREF0737_RS08075 and HMPREF0737_RS06465) | -